AGORA2 Bacillus megaterium NCT 2: Phenylalanine metabolism
Organism: Bacillus megaterium NCT 2
12 reactions and 25 genes.

1. 3-deoxy-D-arabino-heptulosonate 7-phosphate synthetase, EC 4.1.2.15
   D-Erythrose 4-phosphate + H2O + Phosphoenolpyruvate => 2-Dehydro-3-deoxy-D-arabino-heptonate 7-phosphate + phosphate  (cytosol)
   Genes: (OEA_RS12390 or OEA_RS03790) and unknown genes
   MetaNetX MNXR1486

2. 3-dehydroquinate synthase, EC 4.2.3.4
   2-Dehydro-3-deoxy-D-arabino-heptonate 7-phosphate => 3-Dehydroquinate + phosphate  (cytosol)
   Genes: OEA_RS06235
   MetaNetX MNXR1594

3. 3-dehydroquinate dehydratase, irreversible, EC 4.2.1.10
   3-Dehydroquinate => 3-Dehydroshikimate + H2O  (cytosol)
   Genes: OEA_RS23290 or (OEA_RS05500 or OEA_RS09590)
   MetaNetX MNXR55233

4. shikimate dehydrogenase, EC 1.1.1.25
   3-Dehydroshikimate + H+ + NADPH <=> NADP+ + Shikimate  (cytosol)
   Genes: OEA_RS04955 or OEA_RS23200
   MetaNetX MNXR55917

5. shikimate kinase, EC 2.7.1.71
   ATP + Shikimate => ADP + H+ + Shikimate 5-phosphate  (cytosol)
   Genes: 1138452.3.872_1.peg
   MetaNetX MNXR4842

6. 3-phosphoshikimate 1-carboxyvinyltransferase, EC 2.5.1.19
   Phosphoenolpyruvate + Shikimate 5-phosphate <=> 5-O-(1-Carboxyvinyl)-3-phosphoshikimate + phosphate  (cytosol)
   Genes: 1138452.3.2792_6.peg or 1138452.3.3854.peg
   MetaNetX MNXR4464

7. chorismate synthase, EC 4.2.3.5
   5-O-(1-Carboxyvinyl)-3-phosphoshikimate => chorismate + phosphate  (cytosol)
   Genes: 1138452.3.2794_9.peg or 1138452.3.3864_9.peg
   MetaNetX MNXR1160

8. chorismate mutase, EC 5.4.99.5
   chorismate => Prephenate  (cytosol)
   Genes: 1138452.3.2795_10.peg or 1138452.3.4360_10.peg
   MetaNetX MNXR1159

9. L-arogenate:2-oxoglutarate aminotransferase, EC 2.6.1.57
   L-Arogenate + Oxaloacetate <=> L-aspartate + Prephenate  (cytosol)
   Genes: 1138452.3.1224_21.peg or 1138452.3.1892_21.peg or 1138452.3.2156_21.peg or 1138452.3.2472_21.peg or 1138452.3.2855_21.peg or 1138452.3.3856_17_20.peg or 1138452.3.3856_17_20.peg or 1138452.3.4468_21.peg
   MetaNetX MNXR8691

10. prephenate dehydratase, EC 4.2.1.51
   H+ + Prephenate => CO2 + H2O + keto-phenylpyruvate  (cytosol)
   Genes: 1138452.3.4193_13.peg
   MetaNetX MNXR4404

11. Phenylalanine Transaminase, EC 2.6.1.1, 2.6.1.42, 2.6.1.5, 2.6.1.57, 2.6.1.58, 2.6.1.9
   2-Oxoglutarate + L-phenylalanine <=> L-glutamate + keto-phenylpyruvate  (cytosol)
   Genes: 1138452.3.1224_21.peg or 1138452.3.1892_21.peg or 1138452.3.2156_21.peg or 1138452.3.2472_21.peg or 1138452.3.2855_21.peg or 1138452.3.3856_17_20.peg or 1138452.3.3856_17_20.peg or 1138452.3.4468_21.peg
   Rhea 25155; KEGG R00694; MetaNetX MNXR102631

12. 4-hydroxy-2-oxopentanoate aldolase, EC 4.1.3.39
   4-Hydroxy-2-oxopentanoate => Acetaldehyde + Pyruvate  (cytosol)
   Genes: OEA_RS19620 or OEA_RS09850
   MetaNetX MNXR2997

Genes: 1138452.3.2795_10.peg, 1138452.3.4360_10.peg, 1138452.3.2794_9.peg, 1138452.3.3864_9.peg, OEA_RS12390, OEA_RS03790, OEA_RS06235, OEA_RS23290, OEA_RS05500, OEA_RS09590, OEA_RS19620, OEA_RS09850, 1138452.3.1224_21.peg, 1138452.3.1892_21.peg, 1138452.3.2156_21.peg, 1138452.3.2472_21.peg, 1138452.3.2855_21.peg, 1138452.3.3856_17_20.peg, 1138452.3.4468_21.peg, 1138452.3.4193_13.peg, 1138452.3.2792_6.peg, 1138452.3.3854.peg, OEA_RS04955, OEA_RS23200, 1138452.3.872_1.peg